MapMan bin: Photosynthesis > photophosphorylation > cytochrome b6/f complex > assembly > assembly factor (HCF164)
Species: Hordeum vulgare
Database: MapMan bin assignment (PLAZA 5.0)
Identifier: 1.1.2.9.5
Parent bin: Photosynthesis > photophosphorylation > cytochrome b6/f complex > assembly

Genes assigned to this bin (1):
- Horvu_MOREX_5H01G584000
